A KEGG organism pathway
Organism: Acetivibrio clariflavus (Prokaryotes > Bacteria > Clostridia > Acetivibrio)
The steps and any description are KEGG's general ones. This genome's genes are matched to them by orthology.

[Reaction sequence 1]
1) 3-Phospho-D-glycerate <=> 3-Phosphonooxypyruvate. 3-Phospho-D-glycerate + NAD+ <=> 3-Phosphonooxypyruvate + NADH + H+ (R01513, EC 1.1.1.95). Catalysed by D-3-phosphoglycerate dehydrogenase / 2-oxoglutarate reductase: Clocl_3331.
2) 3-Phosphonooxypyruvate <=> O-Phospho-L-serine. O-Phospho-L-serine + 2-Oxoglutarate <=> 3-Phosphonooxypyruvate + L-Glutamate (R04173, EC 2.6.1.52). Catalysed by phosphoserine aminotransferase: Clocl_3224.
3) O-Phospho-L-serine => L-Serine. O-Phospho-L-serine + H2O <=> L-Serine + Orthophosphate (R00582, EC 3.1.3.3). Catalysed by phosphoserine phosphatase: Clocl_1853.

[Reaction sequence 2 (genes listed for only part of it)]
1) L-Aspartate => 4-Phospho-L-aspartate. ATP + L-Aspartate <=> ADP + 4-Phospho-L-aspartate (R00480, EC 2.7.2.4). Catalysed by aspartate kinase: Clocl_2886.
2) 4-Phospho-L-aspartate => L-Aspartate 4-semialdehyde. L-Aspartate 4-semialdehyde + Orthophosphate + NADP+ <=> 4-Phospho-L-aspartate + NADPH + H+ (R02291, EC 1.2.1.11). Catalysed by aspartate-semialdehyde dehydrogenase: Clocl_1416.
3) L-Aspartate 4-semialdehyde <=> L-Homoserine. L-Homoserine + NAD+ <=> L-Aspartate 4-semialdehyde + NADH + H+ (R01773, EC 1.1.1.3). Catalysed by homoserine dehydrogenase: Clocl_2887. Alternatively: L-Homoserine + NADP+ <=> L-Aspartate 4-semialdehyde + NADPH + H+ (R01775, EC 1.1.1.3). Catalysed by homoserine dehydrogenase: Clocl_2887.
4) L-Homoserine => O-Phospho-L-homoserine. Reaction R01771. No gene is listed for this step.
5) O-Phospho-L-homoserine => L-Threonine. O-Phospho-L-homoserine + H2O <=> L-Threonine + Orthophosphate (R01466, EC 4.2.3.1). Catalysed by threonine synthase: Clocl_2892.

[Further reactions]
* Glycine <=> L-Serine. 5,10-Methylenetetrahydrofolate + Glycine + H2O <=> Tetrahydrofolate + L-Serine (R00945, EC 2.1.2.1). Catalysed by glycine hydroxymethyltransferase: Clocl_1445, Clocl_2938.
* Aminoacetone => Methylglyoxal. Aminoacetone + H2O + Oxygen <=> Methylglyoxal + Ammonia + Hydrogen peroxide (R02529, EC 1.4.3.4). Catalysed by monoamine oxidase: Clocl_0905.
* L-Serine => L-Tryptophan. L-Serine + Indoleglycerol phosphate <=> L-Tryptophan + D-Glyceraldehyde 3-phosphate + H2O (R02722, EC 4.2.1.20). Catalysed by tryptophan synthase alpha chain: Clocl_0967, Clocl_2476; tryptophan synthase beta chain: Clocl_0966, Clocl_0996.
* 2-Phospho-D-glycerate <=> 3-Phospho-D-glycerate (R01518, EC 5.4.2.12). Catalysed by 2,3-bisphosphoglycerate-independent phosphoglycerate mutase: Clocl_1155, Clocl_4004; 2,3-bisphosphoglycerate-independent phosphoglycerate mutase: Clocl_2260.

The pathway described above: Glycine, serine and threonine metabolism - Acetivibrio clariflavus
KEGG pathway ccl00260
Class: Metabolism > Amino acid metabolism

[Modules complete in this genome]
* Serine biosynthesis, glycerate-3P => serine (M00020)
